UDP-N-acetyl-alpha-D-glucosamine biosynthesis in Streptomyces griseofuscus

Class: Nucleotide-sugar biosynthesis. Proteins placed by automatic annotation (unreviewed entries).

Sub-pathway: UDP-N-acetyl-alpha-D-glucosamine from N-acetyl-alpha-D-glucosamine 1-phosphate
Step 1 of 1: UDP-N-acetylglucosamine diphosphorylase (EC 2.7.7.23); glucosamine-1-phosphate N-acetyltransferase (EC 2.3.1.157). Genes: glmU (CQW44_34230, A0A426RXE4)
  N-acetyl-alpha-D-glucosamine 1-phosphate + UTP + H(+) = UDP-N-acetyl-alpha-D-glucosamine + diphosphate [RHEA:13509]
  alpha-D-glucosamine 1-phosphate + acetyl-CoA = N-acetyl-alpha-D-glucosamine 1-phosphate + CoA + H(+) [RHEA:13725]
